Gut microbiome atlas model msp_0911: Riboflavin metabolism
Organism: unclassified Clostridiales 4 (metagenomic species pangenome msp_0911)
5 reactions.
The model file names no subsystems; reactions are grouped by the subsystem or pathway that their identifiers have in BiGG, VMH, KEGG or MetaCyc, so a group may be only a fragment of its pathway.

1. ATP:riboflavin 5'-phosphotransferase (rxn00392), EC 2.7.1.26
   ATP + Riboflavin -> ADP + FMN  (cytosol)

2. ATP:FMN adenylyltransferase (rxn00122), EC 2.7.7.2
   ATP + FMN -> PPi + FAD  (cytosol)

3. 2,5-Diamino-6-hydroxy-4-(5-phosphoribosylamino)-pyrimidine (rxn02475), EC 3.5.4.26
   H2O + H+ + 2,5-Diamino-6-(5'-phosphoribosylamino)-4-pyrimidineone -> NH3 + 5-Amino-6--5-phosphoribosylaminouracil  (cytosol)

4. 5-amino-6-(5-phosphoribitylamino)uracil:NADP+ 1'-oxidoreductase (rxn02474), EC 1.1.1.193
   NADPH + H+ + 5-Amino-6--5-phosphoribosylaminouracil -> NADP + 5-Amino-6--5-phosphoribitylaminouracil  (cytosol)

5. pyrimidine phosphatase (rxn05039), EC 3.1.3.-
   H2O + 5-Amino-6--5-phosphoribitylaminouracil -> Phosphate + H+ + 4--1-D-Ribitylamino-5-aminouracil  (cytosol)